Pathway: Bacterial chemotaxis - Vibrio owensii
KEGG pathway vow02030
Organism: Vibrio owensii (Prokaryotes > Bacteria > other Gammaproteobacteria > Vibrio)
Projected from a reference pathway through KEGG orthologs, so not all of it need apply to this organism.
Class: Cellular Processes > Cell motility

Interactions and regulation (reference wiring, genes placed by orthology):
  Key: -> activation, -| inhibition, => induced expression, =| repressed expression, --- binding, -+- dissociation, ..> indirect effect, -/- lost interaction, ... state change.
  A9237_12930 [cheA] -> A9237_12920 [cheY]/A9237_15615 [cheY]; A9237_12935 [cheB]; A9237_04455 [cheV] group (A9237_04455 [cheV], A9237_13890 [cheV], A9237_18695 [cheV], A9237_21945 [cheV]) (phosphorylation)
  A9237_12935 [cheB] -> A9237_00015 [mcp] group (A9237_00015 [mcp], A9237_00610 [mcp], A9237_02015 [mcp], A9237_02755 [mcp], A9237_03300 [mcp], A9237_03500 [mcp], A9237_06270 [mcp], A9237_07300 [mcp], A9237_09530 [mcp], A9237_10675 [mcp], A9237_13295 [mcp], A9237_14350 [mcp], A9237_14775 [mcp], A9237_14850 [mcp], A9237_17910 [mcp], A9237_18120 [mcp], A9237_18195 [mcp], A9237_19260 [mcp], A9237_19400 [mcp], A9237_19835 [mcp], A9237_20760 [mcp], A9237_21955 [mcp], A9237_23215 [mcp], A9237_23405 [mcp], A9237_25580 [mcp], A9237_26345 [mcp]); A9237_23015 [aer] (demethylation, inhibition)
  A9237_23015 [aer] -> the complex of A9237_12945 [cheW]/A9237_12950 [cheW] + A9237_12930 [cheA]
  A9237_00015 [mcp] group -> the complex of A9237_12945 [cheW]/A9237_12950 [cheW] + A9237_12930 [cheA]
  A9237_12920 [cheY]/A9237_15615 [cheY] ..> the complex of A9237_12870 [fliN]/A9237_17655 [fliN] + A9237_12865 [fliM] + fliG/A9237_12830 [fliG]
  the complex of A9237_12870 [fliN]/A9237_17655 [fliN] + A9237_12865 [fliM] + fliG/A9237_12830 [fliG] ..> the complex of A9237_04960 [motA]/A9237_17580 [motA] + motB/A9237_17575 [motB]
  A9237_04450 [cheR] -> A9237_00015 [mcp] group; A9237_23015 [aer] (methylation, inhibition)
  A9237_12925 [cheZ] -| A9237_12920 [cheY]/A9237_15615 [cheY] (dephosphorylation)
  A9237_10060 [cheX] -| A9237_12920 [cheY]/A9237_15615 [cheY] (dephosphorylation)
  A9237_12870 [fliN]/A9237_17655 [fliN] -| A9237_12920 [cheY]/A9237_15615 [cheY] (dephosphorylation)
  Maltose -> A9237_14235 [malE]/A9237_18535 [malE]
  D-Ribose -> A9237_22540 [rbsB]

Genes:
  A9237_00015: methyl-accepting chemotaxis protein [K03406]
  A9237_00610: methyl-accepting chemotaxis protein [K03406]
  A9237_02015: methyl-accepting chemotaxis protein [K03406]
  A9237_02755: methyl-accepting chemotaxis protein [K03406]
  A9237_03300: methyl-accepting chemotaxis protein [K03406]
  A9237_03500: methyl-accepting chemotaxis protein [K03406]
  A9237_06270: methyl-accepting chemotaxis protein [K03406]
  A9237_07300: chemotaxis protein [K03406]
  A9237_09530: methyl-accepting chemotaxis protein [K03406]
  A9237_10675: chemotaxis protein [K03406]
  A9237_13295: methyl-accepting chemotaxis protein [K03406]
  A9237_14350: methyl-accepting chemotaxis protein [K03406]
  A9237_14775: methyl-accepting chemotaxis protein [K03406]
  A9237_14850: methyl-accepting chemotaxis protein [K03406]
  A9237_17910: methyl-accepting chemotaxis protein [K03406]
  A9237_18120: methyl-accepting chemotaxis protein [K03406]
  A9237_18195: methyl-accepting chemotaxis protein [K03406]
  A9237_19260: methyl-accepting chemotaxis protein [K03406]
  A9237_19400: methyl-accepting chemotaxis protein [K03406]
  A9237_19835: hypothetical protein [K03406]
  A9237_20760: methyl-accepting chemotaxis protein [K03406]
  A9237_21955: chemotaxis protein [K03406]
  A9237_23215: chemotaxis protein [K03406]
  A9237_23405: methyl-accepting chemotaxis protein [K03406]
  A9237_25580: chemotaxis protein [K03406]
  A9237_26345: chemotaxis protein [K03406]
  A9237_23015: hypothetical protein [K03776]
  A9237_14235: maltose ABC transporter substrate-binding protein MalE [K10108]
  A9237_18535: maltose ABC transporter substrate-binding protein MalE [K10108]
  A9237_22540: D-ribose ABC transporter substrate-binding protein [K10439]
  A9237_12930: chemotaxis protein CheA [K03407; EC 2.7.13.3]
  A9237_12945: chemotaxis protein CheW [K03408]
  A9237_12950: chemotaxis protein CheW [K03408]
  A9237_12920: chemotaxis protein CheY [K03413]
  A9237_15615: response regulator [K03413]
  A9237_12925: protein phosphatase [K03414]
  A9237_10060: chemotaxis protein CheX [K03409]
  A9237_12935: chemotaxis response regulator protein-glutamate methylesterase [K03412; EC 3.1.1.61, 3.5.1.44]
  A9237_04455: chemotaxis protein CheW [K03415]
  A9237_13890: chemotaxis protein CheW [K03415]
  A9237_18695: chemotaxis protein CheW [K03415]
  A9237_21945: chemotaxis protein CheV [K03415]
  A9237_04450: chemotaxis protein CheR [K00575; EC 2.1.1.80]
  A9237_12830: flagellar motor switch protein FliG [K02410]
  fliG (A9237_17685): flagellar motor switch protein FliG [K02410]
  A9237_12865: flagellar motor switch protein FliM [K02416]
  A9237_12870: flagellar motor switch protein FliN [K02417]
  A9237_17655: flagellar motor switch protein FliN [K02417]
  A9237_04960: flagellar motor protein PomA [K02556]
  A9237_17580: flagellar motor stator protein MotA [K02556]
  motB (A9237_04955): flagellar motor protein MotB [K02557]
  A9237_17575: chemotaxis protein [K02557]
